# RNA processing > messenger ribonucleoparticle (mRNP) export > TREX/THO mRNP trafficking complex > regulatory mRNA export factor (SDE5)

Organism: Beta vulgaris
Source: MapMan bin assignment (PLAZA 5.0)

Genes assigned to this bin (3):
- EL10Ac4g08142
- EL10Ac7g16168
- EL10Ac8g20368

Identifier: 16.10.1.5
Parent bin: RNA processing > messenger ribonucleoparticle (mRNP) export > TREX/THO mRNP trafficking complex
